Organism: Lonicera japonica
Source: MapMan bin assignment (PLAZA 5.0)

Genes assigned to this bin (6):
Lj4A849G55, Lj7A365G40, Lj4A691T77, Lj4A55T43, Lj5C535T7, Lj9C33T6

MapMan bin: Cell wall organisation > hemicellulose > xylan > biosynthesis > glucuronosyltransferase activities > glucuronosyltransferase (GUX)
Identifier: 21.2.2.1.2.1
Parent bin: Cell wall organisation > hemicellulose > xylan > biosynthesis > glucuronosyltransferase activities
